Taurine biosynthesis in Varanus komodoensis

Class: Organosulfur biosynthesis. Proteins placed by automatic annotation (unreviewed entries).

Sub-pathway: hypotaurine from L-cysteine
Step 1 of 2: cysteine dioxygenase (EC 1.13.11.20). Genes: CDO1 (A0A8D2LIE9)
  L-cysteine + O2 = 3-sulfino-L-alanine + H(+) [RHEA:20441]
